Receptor: GCGR
Organism: Macaca mulatta

Ligands in cell-cell communication lists:
- GCG: listed by ConnectomeDB2025; inferred from the human pair; PMID 23863937, 4305077